Organism: Canis lupus familiaris

Receptors in cell-cell communication lists:
- AVPR1A: listed by ConnectomeDB2025; inferred from the human pair; PMID 31664130
- AVPR1B: listed by ConnectomeDB2025; inferred from the human pair; PMID 17283236
- AVPR2 (Vasopressin V2 receptor): listed by ConnectomeDB2025; inferred from the human pair; PMID 9884074
- OXTR: listed by ConnectomeDB2025; inferred from the human pair; PMID 10519430, 10698266, 12660315, 1313946, 7475979

Ligand: OXT